CDP-diacylglycerol biosynthesis in Croceivirga radicis

Class: Phospholipid metabolism. Proteins placed by automatic annotation (unreviewed entries).

Sub-pathway: CDP-diacylglycerol from sn-glycerol 3-phosphate
Step 3 of 3: phosphatidate cytidylyltransferase (EC 2.7.7.41). Genes: BUL40_14755 (A0A1V6LN54)
  a 1,2-diacyl-sn-glycero-3-phosphate + CTP + H(+) = a CDP-1,2-diacyl-sn-glycerol + diphosphate [RHEA:16229]
